# Diabetic cardiomyopathy - Ursus americanus (American black bear)
KEGG pathway uar05415
Organism: Ursus americanus (American black bear) (Eukaryotes > Animals > Mammals > Carnivora)
Genes are placed on KEGG's reference pathway by orthology. The organism may not use every step.
Class: Human Diseases > Cardiovascular disease

Diabetic cardiomyopathy has been defined as left ventricular dysfunction that occurs among patients with diabetes mellitus independent of a recognized cause such as coronary artery disease or hypertension. The pathogenesis of diabetic cardiomyopathy broadly involves hyperglycemia, increased circulating fatty acids, and insulin resistance contributing to reactive oxygen species (ROS) generation, mitochondrial dysfunction, impaired calcium metabolism, Renin-Angiotensin System (RAS) activation, and altered substrate metabolism. These effects result in cardiac fibrosis, hypertrophy, cardiomyocyte death, contractile dysfunction, endothelial cell damage and eventually heart failure. In the process of cardiac fibrosis, cardiac fibroblasts are the final effector cell.

Interactions and regulation (reference wiring, genes placed by orthology):
* UDP-N-acetyl-alpha-D-glucosamine activates CAMK2G group (CAMK2G, CAMK2B, CAMK2D, CAMK2A), TNNI3 and PLN.
* UDP-N-acetyl-alpha-D-glucosamine inhibits SP1.
* CAMK2G group activates RYR2.
* SP1 indirectly activates ATP2A3/ATP2A2/ATP2A1.
* PRKCB indirectly activates NFKB1/RELA.
* NFKB1/RELA induces expression of MMP2/MMP9, COL1A1/COL1A2/COL3A1 and TGFB1/TGFB2/TGFB3.
* NFKB1/RELA indirectly activates AGT, REN and CMA1/123795670 [CMA1].
* [Protein]-N(epsilon)-(carboxymethyl)lysine/[Protein]-N(epsilon)-(carboxyethyl)lysine/[Protein]-pyrraline indirectly activates NFKB1/RELA.
* [Protein]-N(epsilon)-(carboxymethyl)lysine/[Protein]-N(epsilon)-(carboxyethyl)lysine/[Protein]-pyrraline activates AGER.
* AGER indirectly activates MAPK13 group (MAPK13, MAPK14, MAPK12, MAPK11), the complex of CYBB + CYBA + NCF1 + NCF2 + RAC1/RAC2 + NCF4, NFKB1/RELA and MAPK10/MAPK9/MAPK8.
* REN activates Angiotensin I.
* Hydrogen peroxide/Superoxide indirectly activates NFKB1/RELA.
* CMA1/123795670 [CMA1] activates Angiotensin II.
* AGTR1 indirectly activates the complex of CYBB + CYBA + NCF1 + NCF2 + RAC1/RAC2 + NCF4.
* Fatty acid activates PPARA.
* PPARA induces expression of CPT1B, PDK2/PDK3/PDK4 and CD36.
* INS activates INSR.
* INSR activates IRS1 by phosphorylation.
* IRS1 has lost its interaction with PIK3CD group (PIK3CD, PIK3CA, PIK3CB, PIK3R2, PIK3R3, PIK3R1).
* PIK3CD group has lost its interaction with Phosphatidylinositol-3,4,5-trisphosphate.
* Phosphatidylinositol-3,4,5-trisphosphate activates AKT2/AKT3/AKT1.
* AKT2/AKT3/AKT1 indirectly activates MTOR.
* AKT2/AKT3/AKT1 activates TBC1D4 by phosphorylation.
* AKT2/AKT3/AKT1 has lost its interaction with GSK3B.
* GSK3B inhibits GYS1/GYS2 by phosphorylation.
* GYS1/GYS2 activates Starch.
* PTEN inhibits Phosphatidylinositol-3,4,5-trisphosphate by dephosphorylation.
* N-Acylsphingosine activates PRKCA/PRKCD, PTPA, PPP1CA group (PPP1CA, PPP1CC, PPP1CB, 123795174 [PPP1C]), CTSD and PRKCZ.
* PRKCA/PRKCD inhibits IRS1 by phosphorylation.
* PDK2/PDK3/PDK4 inhibits PDHA2/PDHA1/PDHB.
* Hydrogen peroxide activates VDAC1 group (VDAC1, VDAC2, VDAC3, SLC25A4, SLC25A5, SLC25A31, SLC25A6, PPIF, LOC123788811).
* Hydrogen peroxide/Superoxide indirectly activates PRKCA/PRKCB/PRKCG.
* PRKCA/PRKCB/PRKCG indirectly inhibits NOS3.
* NOS3 activates Nitric oxide.
* UDP-N-acetyl-alpha-D-glucosamine inhibits NOS3.
* PARP1 inhibits GAPDH group (GAPDH, 123776741 [GAPDH], 123786860 [GAPDH], 123787763 [GAPDH], 123793154 [GAPDH]).
* TGFB1/TGFB2/TGFB3 activates TGFBR1/TGFBR2.
* TGFBR1/TGFBR2 activates SMAD2/SMAD3.
* SMAD2/SMAD3 induces expression of TGFB1/TGFB2/TGFB3, COL1A1/COL1A2/COL3A1 and MMP2/MMP9.
* ACE/123803006 [ACE] activates Angiotensin II.
* Angiotensin II activates AGTR1.
* AGTR1 indirectly activates PLCB3 group (PLCB3, PLCB1, PLCB4, PLCB2).
* D-Glucose indirectly activates PRKCB.
* PRKCB indirectly activates TGFB1/TGFB2/TGFB3, COL1A1/COL1A2/COL3A1 and MMP2/MMP9.
* Diacylglycerol activates PLCB3 group and PRKCB.
* D-Glucose indirectly inhibits G6PD.
* G6PD has lost its interaction with NADPH.
* GSR has lost its interaction with Glutathione.

Genes:
* G6PD (123789790): glucose-6-phosphate 1-dehydrogenase isoform X1 [K00036; EC 1.1.1.49, 1.1.1.363]
* 123776741: LOW QUALITY PROTEIN: glyceraldehyde-3-phosphate dehydrogenase-like [K00134; EC 1.2.1.12]
* GAPDH (123781548): glyceraldehyde-3-phosphate dehydrogenase [K00134; EC 1.2.1.12]
* 123786860: LOW QUALITY PROTEIN: glyceraldehyde-3-phosphate dehydrogenase-like [K00134; EC 1.2.1.12]
* 123787763: LOW QUALITY PROTEIN: glyceraldehyde-3-phosphate dehydrogenase-like [K00134; EC 1.2.1.12]
* 123793154: glyceraldehyde-3-phosphate dehydrogenase-like [K00134; EC 1.2.1.12]
* PDHA2 (123789299): pyruvate dehydrogenase E1 component subunit alpha, testis-specific form, mitochondrial isoform X1 [K00161; EC 1.2.4.1]
* PDHA1 (123796553): pyruvate dehydrogenase E1 component subunit alpha, somatic form, mitochondrial [K00161; EC 1.2.4.1]
* PDHB (123798799): pyruvate dehydrogenase E1 component subunit beta, mitochondrial [K00162; EC 1.2.4.1]
* SDHA (123799114): succinate dehydrogenase [ubiquinone] flavoprotein subunit, mitochondrial isoform X1 [K00234; EC 1.3.5.1]
* SDHB (123796770): succinate dehydrogenase [ubiquinone] iron-sulfur subunit, mitochondrial [K00235; EC 1.3.5.1]
* SDHC (123783229): succinate dehydrogenase cytochrome b560 subunit, mitochondrial [K00236]
* GSR (123780356): glutathione reductase, mitochondrial [K00383; EC 1.8.1.7]
* UQCRFS1 (123776651): cytochrome b-c1 complex subunit Rieske, mitochondrial [K00411; EC 7.1.1.8]
* CYTB (804840): cytochrome b [K00412]
* CYC1 (123779343): ubiquinol-cytochrome c reductase cytochrome c1 subunit [K00413]
* UQCRC1 (123779962): ubiquinol-cytochrome c reductase core subunit 1 [K00414]
* UQCRC2 (123778813): ubiquinol-cytochrome c reductase core subunit 2 [K00415]
* UQCRH (123793744): ubiquinol-cytochrome c reductase subunit 6 [K00416]
* UQCRB (123797864): ubiquinol-cytochrome c reductase subunit 7 [K00417]
* UQCRQ (123790360): ubiquinol-cytochrome c reductase subunit 8 [K00418]
* UQCR10 (123788258): ubiquinol-cytochrome c reductase subunit 9 [K00419]
* UQCR11 (123794011): ubiquinol-cytochrome c reductase subunit 10 [K00420]
* GYS1 (123776226): glycogen [starch] synthase, muscle [K00693; EC 2.4.1.11]
* GYS2 (123801660): glycogen [starch] synthase, liver [K00693; EC 2.4.1.11]
* GFPT1 (123786018): glutamine--fructose-6-phosphate aminotransferase [isomerizing] 1 isoform X1 [K00820; EC 2.6.1.16]
* GFPT2 (123790497): glutamine--fructose-6-phosphate aminotransferase [isomerizing] 2 [K00820; EC 2.6.1.16]
* PDK2 (123776774): pyruvate dehydrogenase kinase, isozyme 2 isoform X1 [K00898; EC 2.7.11.2]
* PDK3 (123785385): pyruvate dehydrogenase kinase, isozyme 3 isoform X1 [K00898; EC 2.7.11.2]
* PDK4 (123789261): pyruvate dehydrogenase kinase, isozyme 4 [K00898; EC 2.7.11.2]
* PIK3CD (123779078): phosphatidylinositol 4,5-bisphosphate 3-kinase catalytic subunit delta isoform isoform X1 [K00922; EC 2.7.1.153]
* PIK3CA (123786407): phosphatidylinositol 4,5-bisphosphate 3-kinase catalytic subunit alpha isoform [K00922; EC 2.7.1.153]
* PIK3CB (123788422): phosphatidylinositol 4,5-bisphosphate 3-kinase catalytic subunit beta isoform isoform X1 [K00922; EC 2.7.1.153]
* PTEN (123795550): phosphatidylinositol 3,4,5-trisphosphate 3-phosphatase and dual-specificity protein phosphatase PTEN [K01110; EC 3.1.3.16, 3.1.3.48, 3.1.3.67]
* 123803006: angiotensin-converting enzyme [K01283; EC 3.4.15.1]
* ACE (123803007): angiotensin-converting enzyme-like protein Ace3 [K01283; EC 3.4.15.1]
* CMA1 (123795668): chymase [K01329; EC 3.4.21.39]
* 123795670: chymase [K01329; EC 3.4.21.39]
* CTSD (123775490): cathepsin D [K01379; EC 3.4.23.5]
* REN (123785707): renin [K01380; EC 3.4.23.15]
* MMP2 (123798414): 72 kDa type IV collagenase [K01398; EC 3.4.24.24]
* MMP9 (123797065): matrix metalloproteinase-9 [K01403; EC 3.4.24.35]
* ATP8 (804836): ATP synthase F0 subunit 8 [K02125]
* ATP6 (804838): ATP synthase F0 subunit 6 [K02126]
* ATP5PB (123795077): ATP synthase F(0) complex subunit B1, mitochondrial [K02127]
* ATP5MC3 (123794098): ATP synthase F(0) complex subunit C3, mitochondrial [K02128]
* ATP5MC2 (123794686): ATP synthase F(0) complex subunit C2, mitochondrial [K02128]
* ATP5MC1 (123802874): ATP synthase F(0) complex subunit C1, mitochondrial [K02128]
* ATP5PF (123784171): ATP synthase-coupling factor 6, mitochondrial [K02131]
* ATP5F1A (123787354): ATP synthase subunit alpha, mitochondrial [K02132]
* ATP5F1B (123787239): ATP synthase subunit beta, mitochondrial [K02133; EC 7.1.2.2]
* ATP5F1D (123794039): ATP synthase subunit delta, mitochondrial [K02134]
* ATP5F1E (123803295): ATP synthase subunit epsilon, mitochondrial [K02135]
* ATP5F1C (123802301): ATP synthase subunit gamma, mitochondrial isoform X1 [K02136]
* ATP5PO (123784215): ATP synthase subunit O, mitochondrial [K02137]
* 123797560: F-type H+-transporting ATPase subunit d [K02138]
* ATP5PD (123802976): ATP synthase subunit d, mitochondrial [K02138]
* COX1 (804835): cytochrome c oxidase subunit I [K02256; EC 7.1.1.9]
* COX2 (804844): cytochrome c oxidase subunit II [K02261]
* COX3 (804841): cytochrome c oxidase subunit III [K02262]
* COX4I1 (123776617): cytochrome c oxidase subunit 4 [K02263]
* COX4I2 (123798702): cytochrome c oxidase subunit 4 [K02263]
* COX5A (123790674): cytochrome c oxidase subunit 5a [K02264]
* COX5B (123776038): cytochrome c oxidase subunit 5b [K02265]
* 123784571: cytochrome c oxidase subunit 5b [K02265]
* COX6A2 (123784685): cytochrome c oxidase subunit 6a [K02266]
* COX6A1 (123788280): cytochrome c oxidase subunit 6a [K02266]
* 123802677: cytochrome c oxidase subunit 6a [K02266]
* COX6B2 (123787036): cytochrome c oxidase subunit 6b [K02267]
* COX6B1 (123793890): cytochrome c oxidase subunit 6b [K02267]
* 123798599: cytochrome c oxidase subunit 6b [K02267]
* COX6C (123797844): cytochrome c oxidase subunit 6c [K02268]
* COX7A2 (123796368): cytochrome c oxidase subunit 7a [K02270]
* COX7A1 (123797362): cytochrome c oxidase subunit 7a [K02270]
* COX7A2L (123799794): cytochrome c oxidase subunit 7a [K02270]
* COX7B (123794870): cytochrome c oxidase subunit 7b [K02271]
* 123799314: cytochrome c oxidase subunit 7b [K02271]
* COX7B2 (123803988): cytochrome c oxidase subunit 7b [K02271]
* 123789241: cytochrome c oxidase subunit 7c [K02272]
* COX7C (123791502): cytochrome c oxidase subunit 7c [K02272]
* COX8A (123778503): cytochrome c oxidase subunit 8 [K02273]
* 123803966: cytochrome c oxidase subunit 8 [K02273]
* NFKB1 (123788912): nuclear factor NF-kappa-B p105 subunit isoform X1 [K02580]
* PIK3R2 (123779926): phosphatidylinositol 3-kinase regulatory subunit beta [K02649]
* PIK3R3 (123793748): phosphatidylinositol 3-kinase regulatory subunit gamma isoform X1 [K02649]
* PIK3R1 (123800228): phosphatidylinositol 3-kinase regulatory subunit alpha isoform X1 [K02649]
* PRKCA (123803224): protein kinase C alpha type isoform X1 [K02677; EC 2.7.11.13]
* GSK3B (123784023): glycogen synthase kinase-3 beta isoform X1 [K03083; EC 2.7.11.26]
* ND1 (804833): NADH dehydrogenase subunit 1 [K03878; EC 7.1.1.2]
* ND2 (804834): NADH dehydrogenase subunit 2 [K03879; EC 7.1.1.2]
* ND3 (804845): NADH dehydrogenase subunit 3 [K03880; EC 7.1.1.2]
* ND4 (804839): NADH dehydrogenase subunit 4 [K03881; EC 7.1.1.2]
* ND4L (804842): NADH dehydrogenase subunit 4L [K03882; EC 7.1.1.2]
* ND5 (804837): NADH dehydrogenase subunit 5 [K03883; EC 7.1.1.2]
* ND6 (804843): NADH dehydrogenase subunit 6 [K03884; EC 7.1.1.2]
* NDUFS1 (123798236): NADH-ubiquinone oxidoreductase 75 kDa subunit, mitochondrial [K03934; EC 7.1.1.2]
* NDUFS2 (123783503): NADH dehydrogenase [ubiquinone] iron-sulfur protein 2, mitochondrial [K03935; EC 7.1.1.2]
* NDUFS3 (123785035): NADH dehydrogenase [ubiquinone] iron-sulfur protein 3, mitochondrial [K03936; EC 7.1.1.2]
* NDUFS4 (123803707): NADH dehydrogenase [ubiquinone] iron-sulfur protein 4, mitochondrial [K03937]
* NDUFS5 (123776125): NADH dehydrogenase [ubiquinone] iron-sulfur protein 5 [K03938]
* NDUFS6 (123799093): NADH dehydrogenase [ubiquinone] iron-sulfur protein 6, mitochondrial isoform X1 [K03939]
* NDUFS7 (123794024): NADH dehydrogenase [ubiquinone] iron-sulfur protein 7, mitochondrial [K03940; EC 7.1.1.2]
* NDUFS8 (123778395): NADH dehydrogenase [ubiquinone] iron-sulfur protein 8, mitochondrial isoform X1 [K03941; EC 7.1.1.2]
* NDUFV1 (123778416): NADH dehydrogenase [ubiquinone] flavoprotein 1, mitochondrial isoform X1 [K03942; EC 7.1.1.2]
* NDUFV2 (123789911): NADH dehydrogenase [ubiquinone] flavoprotein 2, mitochondrial [K03943; EC 7.1.1.2]
* NDUFV3 (123777477): NADH dehydrogenase [ubiquinone] flavoprotein 3, mitochondrial isoform X1 [K03944]
* NDUFA1 (123785620): NADH dehydrogenase [ubiquinone] 1 alpha subcomplex subunit 1 [K03945]
* 123787661: NADH dehydrogenase (ubiquinone) 1 alpha subcomplex subunit 1 [K03945]
* 123794646: NADH dehydrogenase (ubiquinone) 1 alpha subcomplex subunit 1 [K03945]
* 123795955: NADH dehydrogenase (ubiquinone) 1 alpha subcomplex subunit 1 [K03945]
* 123798818: NADH dehydrogenase (ubiquinone) 1 alpha subcomplex subunit 1 [K03945]
* 123799762: NADH dehydrogenase (ubiquinone) 1 alpha subcomplex subunit 1 [K03945]
* NDUFA2 (123790272): NADH dehydrogenase [ubiquinone] 1 alpha subcomplex subunit 2 [K03946]
* NDUFA3 (123786983): NADH dehydrogenase [ubiquinone] 1 alpha subcomplex subunit 3 [K03947]
* 123793221: NADH dehydrogenase (ubiquinone) 1 alpha subcomplex subunit 3 [K03947]
* 123780485: NADH dehydrogenase (ubiquinone) 1 alpha subcomplex subunit 4 [K03948]
* 123786465: NADH dehydrogenase (ubiquinone) 1 alpha subcomplex subunit 4 [K03948]
* COXFA4L2 (123787225): NADH dehydrogenase [ubiquinone] 1 alpha subcomplex subunit 4-like 2 [K03948]
* COXFA4 (123789236): cytochrome c oxidase subunit NDUFA4 [K03948]
* NDUFA5 (123789009): NADH dehydrogenase [ubiquinone] 1 alpha subcomplex subunit 5 isoform X1 [K03949]
* NDUFA6 (123780547): NADH dehydrogenase [ubiquinone] 1 alpha subcomplex subunit 6 [K03950]
* NDUFA7 (123777567): NADH dehydrogenase [ubiquinone] 1 alpha subcomplex subunit 7 [K03951]
* NDUFA8 (123788004): NADH dehydrogenase [ubiquinone] 1 alpha subcomplex subunit 8 [K03952]
* NDUFA9 (123781567): NADH dehydrogenase [ubiquinone] 1 alpha subcomplex subunit 9, mitochondrial isoform X1 [K03953]
* NDUFA10 (123790007): NADH dehydrogenase [ubiquinone] 1 alpha subcomplex subunit 10, mitochondrial isoform X1 [K03954]
* NDUFAB1 (123778825): acyl carrier protein, mitochondrial [K03955]
* NDUFA11 (123779018): NADH dehydrogenase [ubiquinone] 1 alpha subcomplex subunit 11 [K03956]
* 123778638: NADH dehydrogenase (ubiquinone) 1 beta subcomplex subunit 1 [K03957]
* NDUFB1 (123798882): NADH dehydrogenase [ubiquinone] 1 beta subcomplex subunit 1 [K03957]
* NDUFB2 (123788874): NADH dehydrogenase [ubiquinone] 1 beta subcomplex subunit 2, mitochondrial [K03958]
* NDUFB3 (123798195): NADH dehydrogenase [ubiquinone] 1 beta subcomplex subunit 3 [K03959]
* NDUFB4 (123784016): NADH dehydrogenase [ubiquinone] 1 beta subcomplex subunit 4 [K03960]
* NDUFB5 (123786415): NADH dehydrogenase [ubiquinone] 1 beta subcomplex subunit 5, mitochondrial [K03961]
* NDUFB6 (123781024): NADH dehydrogenase [ubiquinone] 1 beta subcomplex subunit 6 isoform X1 [K03962]
* NDUFB7 (123801757): NADH dehydrogenase [ubiquinone] 1 beta subcomplex subunit 7 [K03963]
* NDUFB8 (123795870): NADH dehydrogenase [ubiquinone] 1 beta subcomplex subunit 8, mitochondrial [K03964]
* NDUFB9 (123797719): NADH dehydrogenase [ubiquinone] 1 beta subcomplex subunit 9 [K03965]
* NDUFB10 (123783789): NADH dehydrogenase [ubiquinone] 1 beta subcomplex subunit 10 [K03966]
* NDUFC1 (123793273): NADH dehydrogenase [ubiquinone] 1 subunit C1, mitochondrial [K03967]
* NDUFC2 (123804239): NADH dehydrogenase [ubiquinone] 1 subunit C2 [K03968]
* AGTR1 (123802390): type-1 angiotensin II receptor [K04166]
* TGFBR2 (123777686): TGF-beta receptor type-2 [K04388; EC 2.7.11.30]
* RAC1 (123802589): ras-related C3 botulinum toxin substrate 1 [K04392]
* MAPK10 (123788054): mitogen-activated protein kinase 10 isoform X1 [K04440; EC 2.7.11.24]
* MAPK9 (123790496): mitogen-activated protein kinase 9 isoform X1 [K04440; EC 2.7.11.24]
* MAPK8 (123800287): mitogen-activated protein kinase 8 isoform X1 [K04440; EC 2.7.11.24]
* MAPK13 (123776209): mitogen-activated protein kinase 13 [K04441; EC 2.7.11.24]
* MAPK14 (123776212): mitogen-activated protein kinase 14 isoform X1 [K04441; EC 2.7.11.24]
* MAPK12 (123803776): mitogen-activated protein kinase 12 [K04441; EC 2.7.11.24]
* MAPK11 (123803793): mitogen-activated protein kinase 11 [K04441; EC 2.7.11.24]
* AKT2 (123784096): RAC-beta serine/threonine-protein kinase isoform X1 [K04456; EC 2.7.11.1]
* AKT3 (123791373): RAC-gamma serine/threonine-protein kinase isoform X1 [K04456; EC 2.7.11.1]
* AKT1 (123793473): RAC-alpha serine/threonine-protein kinase isoform X1 [K04456; EC 2.7.11.1]
* SMAD2 (123787367): mothers against decapentaplegic homolog 2 isoform X1 [K04500]
* CAMK2G (123782837): calcium/calmodulin-dependent protein kinase type II subunit gamma isoform X1 [K04515; EC 2.7.11.17]
* CAMK2B (123789460): calcium/calmodulin-dependent protein kinase type II subunit beta isoform X1 [K04515; EC 2.7.11.17]
* CAMK2D (123793341): calcium/calmodulin-dependent protein kinase type II subunit delta isoform X1 [K04515; EC 2.7.11.17]
* CAMK2A (123803651): calcium/calmodulin-dependent protein kinase type II subunit alpha isoform X1 [K04515; EC 2.7.11.17]
* INS (123775502): insulin [K04526]
* INSR (123777569): insulin receptor isoform X1 [K04527; EC 2.7.10.1]
* TGFBR1 (123781069): TGF-beta receptor type-1 isoform X1 [K04674; EC 2.7.11.30]
* SP1 (123794698): transcription factor Sp1 [K04684]
* RELA (123778302): transcription factor p65 [K04735]
* RYR2 (123795526): ryanodine receptor 2 [K04962]
* PLN (123792997): cardiac phospholamban [K05852]
* ATP2A3 (123776916): sarcoplasmic/endoplasmic reticulum calcium ATPase 3 isoform X1 [K05853; EC 7.2.2.10]
* ATP2A2 (123779203): sarcoplasmic/endoplasmic reticulum calcium ATPase 2 [K05853; EC 7.2.2.10]
* ATP2A1 (123784585): sarcoplasmic/endoplasmic reticulum calcium ATPase 1 isoform X1 [K05853; EC 7.2.2.10]
* PLCB3 (123778465): 1-phosphatidylinositol 4,5-bisphosphate phosphodiesterase beta-3 [K05858; EC 3.1.4.11]
* PLCB1 (123799710): 1-phosphatidylinositol 4,5-bisphosphate phosphodiesterase beta-1 isoform X1 [K05858; EC 3.1.4.11]
* PLCB4 (123799736): 1-phosphatidylinositol 4,5-bisphosphate phosphodiesterase beta-4 [K05858; EC 3.1.4.11]
* PLCB2 (123804253): 1-phosphatidylinositol 4,5-bisphosphate phosphodiesterase beta-2 isoform X1 [K05858; EC 3.1.4.11]
* VDAC1 (123790351): voltage-dependent anion-selective channel protein 1 [K05862]
* SLC25A4 (123784508): ADP/ATP translocase 1 [K05863]
* SLC25A5 (123787795): ADP/ATP translocase 2 [K05863]
* SLC25A31 (123793297): ADP/ATP translocase 4 [K05863]
* SLC25A6 (123802759): ADP/ATP translocase 3 [K05863]
* PRKCD (123798757): protein kinase C delta type [K06068; EC 2.7.11.13]
* COL1A1 (123776788): collagen alpha-1(I) chain isoform X1 [K06236]
* COL1A2 (123789274): collagen alpha-2(I) chain [K06236]
* CD36 (123789351): platelet glycoprotein 4 [K06259]
* PPP1CA (123778467): serine/threonine-protein phosphatase PP1-alpha catalytic subunit [K06269; EC 3.1.3.16]
* PPP1CC (123779126): serine/threonine-protein phosphatase PP1-gamma catalytic subunit [K06269; EC 3.1.3.16]
* 123795174: serine/threonine-protein phosphatase PP1-gamma catalytic subunit [K06269; EC 3.1.3.16]
* PPP1CB (123799882): serine/threonine-protein phosphatase PP1-beta catalytic subunit [K06269; EC 3.1.3.16]
* SLC2A4 (123792161): solute carrier family 2, facilitated glucose transporter member 4 [K07191]
* MTOR (123779112): LOW QUALITY PROTEIN: serine/threonine-protein kinase mTOR [K07203; EC 2.7.11.1]
* PPARA (123780901): peroxisome proliferator-activated receptor alpha isoform X1 [K07294]
* SLC2A1 (123793811): solute carrier family 2, facilitated glucose transporter member 1 [K07299]
* RAC2 (123780787): ras-related C3 botulinum toxin substrate 2 isoform X1 [K07860]
* CYBA (123776589): LOW QUALITY PROTEIN: cytochrome b-245 light chain [K08009]
* NCF2 (123801424): neutrophil cytosol factor 2 [K08010]
* NCF1 (123784723): neutrophil cytosol factor 1 [K08011]
* NCF4 (123780782): neutrophil cytosol factor 4 [K08012]
* CPT2 (123793680): carnitine O-palmitoyltransferase 2, mitochondrial [K08766; EC 2.3.1.21]
* PPIF (123783021): peptidyl-prolyl cis-trans isomerase F, mitochondrial [K09565; EC 5.2.1.8]
* AGT (123783095): angiotensinogen [K09821]
* NDUFB11 (123787627): NADH dehydrogenase [ubiquinone] 1 beta subcomplex subunit 11, mitochondrial [K11351]
* NDUFA12 (123780731): NADH dehydrogenase [ubiquinone] 1 alpha subcomplex subunit 12 [K11352]
* 123803761: NADH dehydrogenase (ubiquinone) 1 alpha subcomplex subunit 12 [K11352]
* NDUFA13 (123779949): NADH dehydrogenase [ubiquinone] 1 alpha subcomplex subunit 13 [K11353]
* TNNI3 (148108334): troponin I, cardiac muscle [K12044]
* NOS3 (123788781): nitric oxide synthase, endothelial isoform X1 [K13242; EC 1.14.13.39]
* TGFB1 (123781846): transforming growth factor beta-1 proprotein isoform X1 [K13375]
* TGFB2 (123800112): transforming growth factor beta-2 proprotein isoform X1 [K13376]
* TGFB3 (123798962): transforming growth factor beta-3 proprotein [K13377]
* VDAC2 (123782868): voltage-dependent anion-selective channel protein 2 [K15040]
* LOC123788811 (123788811): voltage-dependent anion channel protein 2 [K15040]
* VDAC3 (123780315): voltage-dependent anion-selective channel protein 3 isoform X1 [K15041]
* IRS1 (123778092): insulin receptor substrate 1 [K16172]
* PTPA (123775618): serine/threonine-protein phosphatase 2A activator [K17605]
* TBC1D4 (123801093): LOW QUALITY PROTEIN: TBC1 domain family member 4 [K17902]
* PRKCZ (123796122): protein kinase C zeta type [K18952; EC 2.7.11.13]
* CPT1B (123803781): carnitine O-palmitoyltransferase 1, muscle isoform [K19523; EC 2.3.1.21]
* PRKCB (123778823): protein kinase C beta type isoform X1 [K19662; EC 2.7.11.13]
* PRKCG (123786995): protein kinase C gamma type [K19663; EC 2.7.11.13]
* COL3A1 (123798128): collagen type III alpha [K19720]
* AGER (123790961): advanced glycosylation end product-specific receptor isoform X1 [K19722]
* CYBB (123787655): LOW QUALITY PROTEIN: cytochrome b-245 heavy chain [K21421; EC 1.-.-.-]
* MPC1L (123794544): mitochondrial pyruvate carrier 1-like protein [K22138]
* MPC1 (123797527): mitochondrial pyruvate carrier 1 [K22138]
* MPC2 (123792182): mitochondrial pyruvate carrier 2 [K22139]
* SMAD3 (123800821): mothers against decapentaplegic homolog 3 [K23605]
* PARP1 (123791719): poly [ADP-ribose] polymerase 1 [K24070; EC 2.4.2.30]
